Tyrosine metabolism in Phormidium ambiguum IAM M 71
Subsystem of EMBL GEMs Phormidium ambiguum IAM M 71, a genome-scale metabolic model of Phormidium ambiguum IAM M 71. It holds 3 reactions and 3 genes.
The model file names no subsystems; reactions are grouped by the subsystem or pathway that their identifiers have in BiGG, VMH, KEGG or MetaCyc, so a group may be only a fragment of its pathway.

1. 5 carboxymethyl 2 hydroxymuconate delta isomerase, EC 5.3.3.10
   5-Carboxymethyl-2-hydroxymuconate -> 5-Carboxy-2-oxohept-3-enedioate  (cytosol)

2. 2-hydroxyhepta-2,4-diene-1,7-dioate isomerase
   2-Hydroxyhepta-2-4-dienedioate <-> 2-Oxohept-3-ene-1,7-dioate  (cytosol)
   Genes: WP_073592490.1 or WP_073594988.1

3. 2-oxo-hept-3-ene-1,7-dioate hydratase, EC 4.2.1.-
   H2O + 2-Oxohept-3-ene-1,7-dioate -> 2,4-Dihydroxyhept-2-enedioate  (cytosol)
   Genes: WP_073592587.1

Genes: WP_073592490.1, WP_073594988.1, WP_073592587.1